# Pyrimidine metabolism - Alloactinosynnema sp. L-07
KEGG pathway alo00240
Organism: Alloactinosynnema sp. L-07 (Prokaryotes > Bacteria > Actinomycetota > Alloactinosynnema)
The steps and any description are KEGG's general ones. This genome's genes are matched to them by orthology.
Class: Metabolism > Nucleotide metabolism

[Pyrimidine deoxyribonucleotide biosynthesis, UDP => dTTP (module M00938, complete in this genome)]
1) UDP => dUDP. dUDP + Thioredoxin disulfide + H2O <=> Thioredoxin + UDP (R02018, EC 1.17.4.1). Catalysed by ribonucleoside-diphosphate reductase alpha chain: CRK57915, CRK55773; ribonucleoside-diphosphate reductase beta chain: CRK57916.
2) dUDP <=> dUTP. ATP + dUDP <=> ADP + dUTP (R02331, EC 2.7.4.6). Catalysed by nucleoside-diphosphate kinase: CRK55471, CRK55472.
3) dUTP => dUMP. dUTP + H2O <=> dUMP + Diphosphate (R02100, EC 3.6.1.23). Catalysed by dUTP diphosphatase: CRK55836.
4) dUMP => dTMP. 5,10-Methylenetetrahydrofolate + dUMP + NADPH + H+ <=> Tetrahydrofolate + dTMP + NADP+ (R06613, EC 2.1.1.148). Catalysed by thymidylate synthase (FAD): CRK58495.
5) dTMP => dTDP. ATP + dTMP <=> ADP + dTDP (R02094, EC 2.7.4.9). Catalysed by dTMP kinase: CRK61089, CRK59710, CRK55221.
6) dTDP <=> dTTP. ATP + dTDP <=> ADP + dTTP (R02093, EC 2.7.4.6). Catalysed by nucleoside-diphosphate kinase: CRK55471, CRK55472.

[Pyrimidine ribonucleotide biosynthesis, UMP => UDP/UTP,CDP/CTP (module M00052, complete in this genome)]
1) UMP <=> UDP. ATP + UMP <=> ADP + UDP (R00158, EC 2.7.4.22). Catalysed by uridylate kinase: CRK58612.
2) UDP <=> UTP. ATP + UDP <=> ADP + UTP (R00156, EC 2.7.4.6). Catalysed by nucleoside-diphosphate kinase: CRK55471, CRK55472.
3) UTP => CTP. ATP + UTP + Ammonia <=> ADP + Orthophosphate + CTP (R00571, EC 6.3.4.2). Catalysed by CTP synthase: CRK58009. Alternatively: ATP + UTP + L-Glutamine + H2O <=> ADP + Orthophosphate + CTP + L-Glutamate (R00573, EC 6.3.4.2). Catalysed by CTP synthase: CRK58009.
4) CTP <=> CDP. ATP + CDP <=> ADP + CTP (R00570, EC 2.7.4.6). Catalysed by nucleoside-diphosphate kinase: CRK55471, CRK55472.

[Deoxyribonucleotide biosynthesis, ADP/GDP/CDP/UDP => dATP/dGTP/dCTP/dUTP (module M00053, complete in this genome)]
1) ADP => dADP. dADP + Thioredoxin disulfide + H2O <=> Thioredoxin + ADP (R02017, EC 1.17.4.1). Catalysed by ribonucleoside-diphosphate reductase alpha chain: CRK57915, CRK55773; ribonucleoside-diphosphate reductase beta chain: CRK57916.
2) dADP => dATP. ATP + dADP <=> ADP + dATP (R01137, EC 2.7.4.6). Catalysed by nucleoside-diphosphate kinase: CRK55471, CRK55472.
3) New starting compound: GDP => dGDP. dGDP + Thioredoxin disulfide + H2O <=> GDP + Thioredoxin (R02019, EC 1.17.4.1). Catalysed by ribonucleoside-diphosphate reductase alpha chain: CRK57915, CRK55773; ribonucleoside-diphosphate reductase beta chain: CRK57916.
4) dGDP => dGTP. ATP + dGDP <=> ADP + dGTP (R01857, EC 2.7.4.6). Catalysed by nucleoside-diphosphate kinase: CRK55471, CRK55472.
5) New starting compound: CDP => dCDP. dCDP + Thioredoxin disulfide + H2O <=> Thioredoxin + CDP (R02024, EC 1.17.4.1). Catalysed by ribonucleoside-diphosphate reductase alpha chain: CRK57915, CRK55773; ribonucleoside-diphosphate reductase beta chain: CRK57916.
6) dCDP <=> dCTP. ATP + dCDP <=> ADP + dCTP (R02326, EC 2.7.4.6). Catalysed by nucleoside-diphosphate kinase: CRK55471, CRK55472.
7) New starting compound: UDP => dUDP. Reaction R02018 (CRK57915, CRK55773, CRK57916), as in step 1 of module M00938.
8) dUDP <=> dUTP. Reaction R02331 (CRK55471, CRK55472), as in step 2 of module M00938.

[De novo pyrimidine biosynthesis, glutamine (+ PRPP) => UMP (module M00051, partly present)]
1) L-Glutamine => Carbamoyl phosphate. 2 ATP + L-Glutamine + HCO3- + H2O <=> 2 ADP + Orthophosphate + L-Glutamate + Carbamoyl phosphate (R00575, EC 6.3.5.5). Catalysed by carbamoyl-phosphate synthase large subunit: CRK58062; carbamoyl-phosphate synthase small subunit: CRK58063.
2) Carbamoyl phosphate => N-Carbamoyl-L-aspartate. Carbamoyl phosphate + L-Aspartate <=> Orthophosphate + N-Carbamoyl-L-aspartate (R01397, EC 2.1.3.2). Catalysed by aspartate carbamoyltransferase catalytic subunit: CRK58066.
3) N-Carbamoyl-L-aspartate <=> (S)-Dihydroorotate. (S)-Dihydroorotate + H2O <=> N-Carbamoyl-L-aspartate (R01993, EC 3.5.2.3). Catalysed by dihydroorotase: CRK58065.
4) (S)-Dihydroorotate <=> Orotate. (S)-Dihydroorotate + Quinone <=> Orotate + Hydroquinone (R01868, EC 1.3.5.2). Catalysed by dihydroorotate dehydrogenase: CRK58460.
5) Orotate + 5-Phospho-alpha-D-ribose 1-diphosphate <=> Orotidine 5'-phosphate. Orotidine 5'-phosphate + Diphosphate <=> Orotate + 5-Phospho-alpha-D-ribose 1-diphosphate (R01870, EC 2.4.2.10). Catalysed by orotate phosphoribosyltransferase: CRK60525.
6) Orotidine 5'-phosphate => UMP. Orotidine 5'-phosphate <=> UMP + CO2 (R00965, EC 4.1.1.23). Catalysed by orotidine-5'-phosphate decarboxylase: CRK58061.

[Pyrimidine degradation, uracil => beta-alanine, thymine => 3-aminoisobutanoate (module M00046, partly present)]
1) Uracil <=> 5,6-Dihydrouracil. Reaction R00978 or R00977. No gene is listed for this step.
2) 5,6-Dihydrouracil <=> 3-Ureidopropionate. 5,6-Dihydrouracil + H2O <=> 3-Ureidopropionate (R02269, EC 3.5.2.2). Catalysed by dihydropyrimidinase: CRK55917.
3) 3-Ureidopropionate => beta-Alanine. 3-Ureidopropionate + H2O <=> beta-Alanine + CO2 + Ammonia (R00905, EC 3.5.1.6). Catalysed by beta-ureidopropionase: CRK55918; beta-ureidopropionase / N-carbamoyl-L-amino-acid hydrolase: CRK59659.
4) New starting compound: Thymine <=> (R)-5,6-Dihydrothymine. Reaction R01415 or R11026. No gene is listed for this step.
5) (R)-5,6-Dihydrothymine <=> (R)-3-Ureidoisobutyrate. (R)-5,6-Dihydrothymine + H2O <=> (R)-3-Ureidoisobutyrate (R03055, EC 3.5.2.2). Catalysed by dihydropyrimidinase: CRK55917.
6) (R)-3-Ureidoisobutyrate => (R)-3-Amino-2-methylpropanoate. (R)-3-Ureidoisobutyrate + H2O <=> (R)-3-Amino-2-methylpropanoate + CO2 + Ammonia (R04666, EC 3.5.1.6). Catalysed by beta-ureidopropionase: CRK55918; beta-ureidopropionase / N-carbamoyl-L-amino-acid hydrolase: CRK59659.

[Further reactions]
- Uracil => UMP. UMP + Diphosphate <=> Uracil + 5-Phospho-alpha-D-ribose 1-diphosphate (R00966, EC 2.4.2.9). Catalysed by uracil phosphoribosyltransferase: CRK59827; pyrimidine operon attenuation protein / uracil phosphoribosyltransferase: CRK58067.
- UMP => Uridine. UMP + H2O <=> Uridine + Orthophosphate (R00963, EC 3.1.3.5). Catalysed by 5'-nucleotidase: CRK58022; 5'-nucleotidase: CRK61291.
- Uridine => UMP. ATP + Uridine <=> ADP + UMP (R00964, EC 2.7.1.48). Catalysed by uridine kinase: CRK58088.
- Uracil <=> Pseudouridine 5'-phosphate. Uracil + D-Ribose 5-phosphate <=> Pseudouridine 5'-phosphate + H2O (R01055, EC 4.2.1.70). Catalysed by pseudouridylate synthase: CRK55817.
- Uridine => UMP. UTP + Uridine <=> UDP + UMP (R00967). Catalysed by uridine kinase: CRK58088.
- Uridine => UMP. GTP + Uridine <=> GDP + UMP (R00968, EC 2.7.1.48). Catalysed by uridine kinase: CRK58088.
- Uridine => UMP. ITP + Uridine <=> IDP + UMP (R00970). Catalysed by uridine kinase: CRK58088.
- Uridine => UMP. dGTP + Uridine <=> dGDP + UMP (R01880). Catalysed by uridine kinase: CRK58088.
- Uridine => UMP. dTTP + Uridine <=> dTDP + UMP (R02097). Catalysed by uridine kinase: CRK58088.
- Uridine => UMP. dCTP + Uridine <=> dCDP + UMP (R02327). Catalysed by uridine kinase: CRK58088.
- Uridine => UMP. dUTP + Uridine <=> dUDP + UMP (R02332). Catalysed by uridine kinase: CRK58088.
- dUMP => dUDP. ATP + dUMP <=> ADP + dUDP (R02098, EC 2.7.4.9). Catalysed by dTMP kinase: CRK61089, CRK59710, CRK55221.
- dUMP => Deoxyuridine. dUMP + H2O <=> Deoxyuridine + Orthophosphate (R02102, EC 3.1.3.5). Catalysed by 5'-nucleotidase: CRK58022; 5'-nucleotidase: CRK61291.
- Deoxyuridine => dUMP. ATP + Deoxyuridine <=> ADP + dUMP (R02099, EC 2.7.1.21). Catalysed by thymidine kinase: CRK57166.
- Deoxyuridine <=> Uracil. Deoxyuridine + Orthophosphate <=> Uracil + 2-Deoxy-D-ribose 1-phosphate (R02484, EC 2.4.2.4). Catalysed by thymidine phosphorylase: CRK59853.
- dTMP => Thymidine. dTMP + H2O <=> Thymidine + Orthophosphate (R01569, EC 3.1.3.5). Catalysed by 5'-nucleotidase: CRK58022; 5'-nucleotidase: CRK61291.
- Thymidine => dTMP. ATP + Thymidine <=> ADP + dTMP (R01567, EC 2.7.1.21). Catalysed by thymidine kinase: CRK57166.
- Thymidine <=> Thymine + 2-Deoxy-D-ribose 1-phosphate. Thymidine + Orthophosphate <=> Thymine + 2-Deoxy-D-ribose 1-phosphate (R01570, EC 2.4.2.4). Catalysed by thymidine phosphorylase: CRK59853.
- dTTP => dTMP. dTTP + H2O <=> dTMP + Diphosphate (R11323, EC 3.6.1.-). Catalysed by nucleoside triphosphate pyrophosphatase: CRK59803.
- UTP => UMP. UTP + H2O <=> UMP + Diphosphate (R00662, EC 3.6.1.-). Catalysed by nucleoside triphosphate pyrophosphatase: CRK59803.
- CTP => CMP. CTP + H2O <=> CMP + Diphosphate (R00515, EC 3.6.1.-). Catalysed by nucleoside triphosphate pyrophosphatase: CRK59803.
- Cytosine => Uracil. Cytosine + H2O <=> Uracil + Ammonia (R00974, EC 3.5.4.1). Catalysed by cytosine/creatinine deaminase: CRK58982.
- Cytidine => CMP. ATP + Cytidine <=> ADP + CMP (R00513, EC 2.7.1.48). Catalysed by uridine kinase: CRK58088.
- CMP => Cytidine. CMP + H2O <=> Cytidine + Orthophosphate (R00511, EC 3.1.3.5). Catalysed by 5'-nucleotidase: CRK58022; 5'-nucleotidase: CRK61291.
- Cytidine => CMP. UTP + Cytidine <=> UDP + CMP (R00516). Catalysed by uridine kinase: CRK58088.
- CMP <=> CDP. ATP + CMP <=> ADP + CDP (R00512, EC 2.7.4.25). Catalysed by CMP/dCMP kinase: CRK57583.
- dCMP => Deoxycytidine. dCMP + H2O <=> Deoxycytidine + Orthophosphate (R01664, EC 3.1.3.5). Catalysed by 5'-nucleotidase: CRK58022; 5'-nucleotidase: CRK61291.
- dCMP <=> dCDP. ATP + dCMP <=> ADP + dCDP (R01665, EC 2.7.4.25). Catalysed by CMP/dCMP kinase: CRK57583.
- 2'-Deoxy-5-hydroxymethylcytidine-5'-diphosphate => 2'-Deoxy-5-hydroxymethylcytidine-5'-triphosphate. 2'-Deoxy-5-hydroxymethylcytidine-5'-diphosphate + ATP <=> 2'-Deoxy-5-hydroxymethylcytidine-5'-triphosphate + ADP (R00139, EC 2.7.4.6). Catalysed by nucleoside-diphosphate kinase: CRK55471, CRK55472.
- Deoxycytidine => Deoxyuridine. Deoxycytidine + H2O <=> Deoxyuridine + Ammonia (R02485, EC 3.5.4.5). Catalysed by cytidine deaminase: CRK59857.
- dCTP => dUTP. dCTP + H2O <=> dUTP + Ammonia (R02325, EC 3.5.4.13). Catalysed by dCTP deaminase: CRK60548.
- Cytidine => CMP. GTP + Cytidine <=> GDP + CMP (R00517, EC 2.7.1.48). Catalysed by uridine kinase: CRK58088.
- Cytidine => CMP. dATP + Cytidine <=> dADP + CMP (R01548). Catalysed by uridine kinase: CRK58088.
- Cytidine => Uridine. Cytidine + H2O <=> Uridine + Ammonia (R01878, EC 3.5.4.5). Catalysed by cytidine deaminase: CRK59857.
- Cytidine => CMP. dGTP + Cytidine <=> dGDP + CMP (R02091). Catalysed by uridine kinase: CRK58088.
- Cytidine => CMP. dCTP + Cytidine <=> dCDP + CMP (R02371). Catalysed by uridine kinase: CRK58088.
- Cytidine => CMP. dUTP + Cytidine <=> dUDP + CMP (R02372). Catalysed by uridine kinase: CRK58088.
- 5-Methylcytosine => Thymine. 5-Methylcytosine + H2O <=> Thymine + Ammonia (R01411, EC 3.5.4.1). Catalysed by cytosine/creatinine deaminase: CRK58982.

[Compounds on the reference map, across all species]
UDP; DNA; RNA; CMP; CTP; L-Glutamine; UTP; Urea; beta-Alanine; UMP; Uracil; CDP; 5-Phospho-alpha-D-ribose 1-diphosphate; Carbamoyl phosphate; Thymine; Thymidine; 3-Oxopropanoate; dCMP; Orotate; Uridine; (S)-Dihydroorotate; dTDP; dTMP; dUMP; Cytosine; Malonate; 5,6-Dihydrouracil; N-Carbamoyl-L-aspartate; dCTP; dTTP; dUTP; Cytidine; Deoxyuridine; 2-Deoxy-D-ribose 1-phosphate; dCDP; Barbiturate; Deoxycytidine; 3',5'-Cyclic CMP; 3-Hydroxypropanoate; Orotidine 5'-phosphate; Pseudouridine 5'-phosphate; (R)-3-Amino-2-methylpropanoate; dUDP; 3'-UMP; Carbamate; Pseudouridine; Methylmalonate; 2',3'-Cyclic CMP; 2',3'-Cyclic UMP; 5-Methylcytosine; 3-Ureidopropionate; 5-Hydroxymethyldeoxycytidylate; 5-Methylbarbiturate; 3'-CMP; P1,P4-Bis(5'-uridyl) tetraphosphate; 2'-Deoxy-5-hydroxymethylcytidine-5'-diphosphate; 2'-Deoxy-5-hydroxymethylcytidine-5'-triphosphate; 3-Oxo-3-ureidopropanoate; (Z)-3-Ureidoacrylate peracid; (Z)-3-Peroxyaminoacrylate; Aminoacrylate; Ureidoacrylate; 3-Oxo-3-ureidoisobutyrate; (R)-5,6-Dihydrothymine; (R)-3-Ureidoisobutyrate; 3',5'-Cyclic UMP

[Modules complete in this genome]
- Pyrimidine ribonucleotide biosynthesis, UMP => UDP/UTP,CDP/CTP (M00052)
- Deoxyribonucleotide biosynthesis, ADP/GDP/CDP/UDP => dATP/dGTP/dCTP/dUTP (M00053)
- Pyrimidine deoxyribonucleotide biosynthesis, UDP => dTTP (M00938)

[Related pathways]
- Pentose phosphate pathway; Arginine biosynthesis; Alanine, aspartate and glutamate metabolism; Valine, leucine and isoleucine degradation; beta-Alanine metabolism
